One subsystem of EMBL GEMs Glycomyces arizonensis DSM 44726, a genome-scale metabolic model of Glycomyces arizonensis DSM 44726: 9 reactions and 10 genes.
The model file names no subsystems; reactions are grouped by the subsystem or pathway that their identifiers have in BiGG, VMH, KEGG or MetaCyc, so a group may be only a fragment of its pathway.

1. 2-dehydro-3-deoxy-phosphogluconate aldolase, EC 4.1.2.55
   2-Dehydro-3-deoxy-D-gluconate 6-phosphate => Glyceraldehyde 3-phosphate + Pyruvate  (cytosol)
   Genes: WP_026923603.1

2. Transaldolase, EC 2.2.1.2
   Glyceraldehyde 3-phosphate + Sedoheptulose 7-phosphate <=> D-Erythrose 4-phosphate + D-Fructose 6-phosphate  (cytosol)
   Genes: WP_026923036.1

3. Transketolase, EC 2.2.1.1
   D-Erythrose 4-phosphate + D-Xylulose 5-phosphate <=> D-Fructose 6-phosphate + Glyceraldehyde 3-phosphate  (cytosol)
   Genes: WP_051392985.1 or WP_051393567.1

4. Transketolase, EC 2.2.1.1
   Alpha-D-Ribose 5-phosphate + D-Xylulose 5-phosphate <=> Glyceraldehyde 3-phosphate + Sedoheptulose 7-phosphate  (cytosol)
   Genes: WP_051392985.1 or WP_051393567.1

5. Glucose 6-phosphate dehydrogenase, EC 1.1.1.49
   D-Glucose 6-phosphate + Nicotinamide adenine dinucleotide phosphate <=> 6-phospho-D-glucono-1,5-lactone + H+ + Nicotinamide adenine dinucleotide phosphate - reduced  (cytosol)
   Genes: WP_026923034.1

6. 6-phosphogluconolactonase, EC 3.1.1.31
   6-phospho-D-glucono-1,5-lactone + H2O => 6-Phospho-D-gluconate + H+  (cytosol)
   Genes: WP_026923033.1

7. Phosphogluconate dehydrogenase, EC 1.1.1.44
   6-Phospho-D-gluconate + Nicotinamide adenine dinucleotide phosphate => CO2 + Nicotinamide adenine dinucleotide phosphate - reduced + D-Ribulose 5-phosphate  (cytosol)
   Genes: WP_026923155.1 or WP_026925221.1

8. Ribulose 5-phosphate 3-epimerase, EC 5.1.3.1
   D-Ribulose 5-phosphate <=> D-Xylulose 5-phosphate  (cytosol)
   Genes: WP_026923097.1

9. Ribose-5-phosphate isomerase, EC 5.3.1.6
   Alpha-D-Ribose 5-phosphate <=> D-Ribulose 5-phosphate  (cytosol)
   Genes: WP_026924536.1

Subsystem: Pentose phosphate pathway